DUMP biosynthesis in Kluyveromyces dobzhanskii CBS 2104

Class: Pyrimidine metabolism. Proteins placed by automatic annotation (unreviewed entries).

Sub-pathway: dUMP from dCTP (dUTP route)
Step 2 of 2: dUTP diphosphatase (EC 3.6.1.23). Genes: KLDO_g2240A (A0A0A8L4X5)
  dUTP + H2O = dUMP + diphosphate + H(+) [RHEA:10248]
